A KEGG organism pathway
Organism: Ensifer sp. PDNC004 (Prokaryotes > Bacteria > Alphaproteobacteria > Ensifer)
Genes are placed on KEGG's reference pathway by orthology. The organism may not use every step.

[Reaction sequence 1]
1. D-Fructose 6-phosphate => D-Glucosamine 6-phosphate. L-Glutamine + D-Fructose 6-phosphate <=> L-Glutamate + D-Glucosamine 6-phosphate (R00768, EC 2.6.1.16). Catalysed by glutamine---fructose-6-phosphate transaminase (isomerizing): glmS (JVX98_13675), JVX98_21745.
2. D-Glucosamine 6-phosphate <=> alpha-D-Glucosamine 1-phosphate. alpha-D-Glucosamine 1-phosphate <=> D-Glucosamine 6-phosphate (R02060, EC 5.4.2.10). Catalysed by phosphoglucosamine mutase: JVX98_25555.
3. alpha-D-Glucosamine 1-phosphate => N-Acetyl-alpha-D-glucosamine 1-phosphate. Acetyl-CoA + alpha-D-Glucosamine 1-phosphate <=> CoA + N-Acetyl-alpha-D-glucosamine 1-phosphate (R05332, EC 2.3.1.157). Catalysed by bifunctional UDP-N-acetylglucosamine pyrophosphorylase / glucosamine-1-phosphate N-acetyltransferase: glmU (JVX98_13680).
4. N-Acetyl-alpha-D-glucosamine 1-phosphate => UDP-N-acetyl-alpha-D-glucosamine. UTP + N-Acetyl-alpha-D-glucosamine 1-phosphate <=> Diphosphate + UDP-N-acetyl-alpha-D-glucosamine (R00416, EC 2.7.7.23). Catalysed by bifunctional UDP-N-acetylglucosamine pyrophosphorylase / glucosamine-1-phosphate N-acetyltransferase: glmU.
5. UDP-N-acetyl-alpha-D-glucosamine => UDP-N-acetyl-3-(1-carboxyvinyl)-D-glucosamine. Phosphoenolpyruvate + UDP-N-acetyl-alpha-D-glucosamine <=> UDP-N-acetyl-3-(1-carboxyvinyl)-D-glucosamine + Orthophosphate (R00660, EC 2.5.1.7). Catalysed by UDP-N-acetylglucosamine 1-carboxyvinyltransferase: murA (JVX98_19455).
6. UDP-N-acetyl-3-(1-carboxyvinyl)-D-glucosamine => UDP-N-acetylmuramate. UDP-N-acetylmuramate + NAD+ <=> UDP-N-acetyl-3-(1-carboxyvinyl)-D-glucosamine + NADH + H+ (R03191, EC 1.3.1.98). Catalysed by UDP-N-acetylmuramate dehydrogenase: murB (JVX98_08765). Alternatively: UDP-N-acetylmuramate + NADP+ <=> UDP-N-acetyl-3-(1-carboxyvinyl)-D-glucosamine + NADPH + H+ (R03192, EC 1.3.1.98). Catalysed by UDP-N-acetylmuramate dehydrogenase: murB.

[Reaction sequence 2]
1. alpha-D-Glucose => alpha-D-Glucose 6-phosphate. ATP + alpha-D-Glucose <=> ADP + alpha-D-Glucose 6-phosphate (R01786, EC 2.7.1.2). Catalysed by glucokinase: JVX98_21960, JVX98_31130; glucokinase: JVX98_05325.
2. alpha-D-Glucose 6-phosphate <=> D-Glucose 1-phosphate. D-Glucose 1-phosphate <=> alpha-D-Glucose 6-phosphate (R00959, EC 5.4.2.2). Catalysed by phosphoglucomutase: JVX98_24915.
3. D-Glucose 1-phosphate <=> UDP-glucose. UTP + D-Glucose 1-phosphate <=> Diphosphate + UDP-glucose (R00289, EC 2.7.7.9). Catalysed by UTP--glucose-1-phosphate uridylyltransferase: galU (JVX98_07745), JVX98_07850, galU (JVX98_25110).

[Reaction sequence 3]
1. UDP-glucose => UDP-glucuronate. UDP-glucose + H2O + 2 NAD+ <=> UDP-glucuronate + 2 NADH + 2 H+ (R00286, EC 1.1.1.22). Catalysed by UDPglucose 6-dehydrogenase: JVX98_07565, rkpK (JVX98_16560).
2. UDP-glucuronate => UDP-D-xylose. UDP-glucuronate <=> UDP-D-xylose + CO2 (R01384, EC 4.1.1.35). Catalysed by UDP-glucuronate decarboxylase: JVX98_07555, JVX98_24345.
3. UDP-D-xylose <=> UDP-L-arabinose. UDP-L-arabinose <=> UDP-D-xylose (R01473, EC 5.1.3.5). Catalysed by UDP-arabinose 4-epimerase: galE (JVX98_07560), galE (JVX98_24350).

[Reaction sequence 4]
1. D-Fructose 6-phosphate <=> D-Mannose 6-phosphate. D-Mannose 6-phosphate <=> D-Fructose 6-phosphate (R00772, EC 5.3.1.8). Catalysed by mannose-6-phosphate isomerase: JVX98_24155.
2. D-Mannose 6-phosphate <=> D-Mannose 1-phosphate (R01818, EC 5.4.2.8). Catalysed by phosphomannomutase: JVX98_21365.
3. D-Mannose 1-phosphate <=> GDP-mannose. GTP + D-Mannose 1-phosphate <=> Diphosphate + GDP-mannose (R00885, EC 2.7.7.13). Catalysed by mannose-1-phosphate guanylyltransferase: JVX98_23875.

[Reaction sequence 5]
1. UDP-glucose <=> UDP-alpha-D-galactose (R00291, EC 5.1.3.2). Catalysed by UDP-glucose 4-epimerase: galE (JVX98_00030), JVX98_07395.
2. UDP-alpha-D-galactose <=> UDP-alpha-D-galactofuranose (R00505, EC 5.4.99.9). Catalysed by UDP-galactopyranose mutase: glf (JVX98_07580).

[Reaction sequence 6 (genes listed for only part of it)]
1. 1,6-Anhydro-N-acetyl-beta-muramate => N-Acetylmuramic acid 6-phosphate. ATP + 1,6-Anhydro-N-acetyl-beta-muramate + H2O <=> ADP + N-Acetylmuramic acid 6-phosphate (R12755, EC 2.7.1.170). Catalysed by anhydro-N-acetylmuramic acid kinase: JVX98_12275.
2. N-Acetylmuramic acid 6-phosphate => N-Acetylmuramate. Reaction R11785. No gene is listed for this step.
3. N-Acetylmuramate => N-Acetylmuramic acid alpha-1-phosphate. N-Acetylmuramate + ATP <=> N-Acetylmuramic acid alpha-1-phosphate + ADP (R11024, EC 2.7.1.221). Catalysed by N-acetylmuramate 1-kinase: tsaE (JVX98_22345).
4. N-Acetylmuramic acid alpha-1-phosphate => UDP-N-acetylmuramate. N-Acetylmuramic acid alpha-1-phosphate + UTP <=> UDP-N-acetylmuramate + Diphosphate (R11025, EC 2.7.7.99). Catalysed by N-acetyl-alpha-D-muramate 1-phosphate uridylyltransferase: JVX98_22350.

[Further reactions]
  UDP-glucuronate <=> UDP-D-galacturonate (R01385, EC 5.1.3.6). Catalysed by UDP-glucuronate 4-epimerase: JVX98_16555.
  D-Glucosamine 6-phosphate => D-Fructose 6-phosphate. D-Glucosamine 6-phosphate + H2O <=> D-Fructose 6-phosphate + Ammonia (R00765, EC 3.5.99.6). Catalysed by glucosamine-6-phosphate deaminase: JVX98_05320.
  N-Acetyl-D-mannosamine => N-Acetyl-D-mannosamine 6-phosphate. ATP + N-Acetyl-D-mannosamine <=> ADP + N-Acetyl-D-mannosamine 6-phosphate (R02705, EC 2.7.1.60). Catalysed by N-acylmannosamine kinase: JVX98_28810.
  N-Acetyl-D-mannosamine 6-phosphate <=> N-Acetyl-D-glucosamine 6-phosphate. N-Acetyl-D-glucosamine 6-phosphate <=> N-Acetyl-D-mannosamine 6-phosphate (R02087, EC 5.1.3.9). Catalysed by N-acylglucosamine-6-phosphate 2-epimerase: JVX98_28815.
  N-Acetyl-D-glucosamine 6-phosphate => D-Glucosamine 6-phosphate. N-Acetyl-D-glucosamine 6-phosphate + H2O <=> D-Glucosamine 6-phosphate + Acetate (R02059, EC 3.5.1.25). Catalysed by N-acetylglucosamine-6-phosphate deacetylase: nagA (JVX98_21740), JVX98_30345.
  N-Acetyl-D-glucosamine => N-Acetyl-alpha-D-glucosamine 1-phosphate. N-Acetyl-D-glucosamine + ATP <=> N-Acetyl-alpha-D-glucosamine 1-phosphate + ADP (R08968, EC 2.7.1.162, 2.7.1.-). Catalysed by N-acetylmuramate 1-kinase: tsaE.
  D-Glucosamine => D-Glucosamine 6-phosphate. ATP + D-Glucosamine <=> ADP + D-Glucosamine 6-phosphate (R01961, EC 2.7.1.8). Catalysed by glucosamine kinase: JVX98_21755.
  Chitobiose => N-Acetyl-D-glucosamine. Chitobiose + H2O <=> 2 N-Acetyl-D-glucosamine (R00022, EC 3.2.1.52). Catalysed by beta-N-acetylhexosaminidase: JVX98_02850, nagZ (JVX98_14135); hexosaminidase: JVX98_01570, JVX98_03450.
  N-Acetylmuramic acid 6-phosphate <=> N-Acetyl-D-glucosamine 6-phosphate. (R)-Lactate + N-Acetyl-D-glucosamine 6-phosphate <=> N-Acetylmuramic acid 6-phosphate + H2O (R08555, EC 4.2.1.126). Catalysed by N-acetylmuramic acid 6-phosphate etherase: JVX98_21760.
  alpha-D-Glucose 6-phosphate <=> beta-D-Fructose 6-phosphate (R02740, EC 5.3.1.9). Catalysed by glucose-6-phosphate isomerase: pgi (JVX98_19965).
  alpha-D-Glucose 6-phosphate <=> D-Fructose 6-phosphate (R13199, EC 5.3.1.9). Catalysed by glucose-6-phosphate isomerase: pgi.
  D-Glucose 1-phosphate <=> ADP-glucose. ATP + D-Glucose 1-phosphate <=> Diphosphate + ADP-glucose (R00948, EC 2.7.7.27). Catalysed by glucose-1-phosphate adenylyltransferase: glgC (JVX98_24925).
  D-Glucose 1-phosphate <=> CDP-glucose. CTP + D-Glucose 1-phosphate <=> Diphosphate + CDP-glucose (R00956, EC 2.7.7.33). Catalysed by glucose-1-phosphate cytidylyltransferase: rfbF (JVX98_07315), rfbF (JVX98_26990).
  D-Glucose 1-phosphate => dTDP-glucose. dTTP + D-Glucose 1-phosphate <=> Diphosphate + dTDP-glucose (R02328, EC 2.7.7.24). Catalysed by glucose-1-phosphate thymidylyltransferase: rfbA (JVX98_07710).
  UDP-glucose => UDP-6-sulfoquinovose. UDP-glucose + Sulfite <=> UDP-6-sulfoquinovose + H2O (R05775, EC 3.13.1.1). Catalysed by UDP-sulfoquinovose synthase: JVX98_25500.
  1,4-beta-D-Xylan => D-Xylose. D-Xylose + 1,4-beta-D-Xylan <=> 1,4-beta-D-Xylan + H2O (R01433, EC 3.2.1.37). Catalysed by xylan 1,4-beta-xylosidase: JVX98_11285.
  UDP-L-arabinose <=> UDP-L-arabinofuranose (R09009, EC 5.4.99.9). Catalysed by UDP-galactopyranose mutase: glf.
  D-Mannose => D-Mannose 6-phosphate. Protein N(pi)-phospho-L-histidine + D-Mannose <=> Protein histidine + D-Mannose 6-phosphate (R02630, EC 2.7.1.191). Catalysed by mannose PTS system EIIA component: JVX98_22325.
  D-Fructose => D-Fructose 6-phosphate. ATP + D-Fructose <=> ADP + D-Fructose 6-phosphate (R00760, EC 2.7.1.4). Catalysed by fructokinase: JVX98_19985, JVX98_24145.

Name of this pathway: Amino sugar and nucleotide sugar metabolism - Ensifer sp. PDNC004
KEGG pathway enp00520
Class: Metabolism > Glycan biosynthesis and metabolism

[Modules complete in this genome]
  UDP-Glc biosynthesis, Glc => UDP-Glc (M00549)
  UDP-GlcNAc biosynthesis, prokaryotes, Fru-6P => UDP-GlcNAc (M00909)
  UDP-MurNAc biosynthesis, Fru-6P => UDP-MurNAc (M00995)
  UDP-Xyl/L-Ara biosynthesis, UDP-Glc => UDP-Xyl => UDP-L-Ala (M00997)
  UDP-GlcA/GalA biosynthesis, UDP-Glc => UDP-GlcA => UDP-GalA (M00999)
  UDP-Galf biosynthesis, UDP-Glc => UDP-Galf (M01004)
  GDP-Man biosynthesis, Fru-6P => GDP-Man (M01000)
